Organism: Caldanaerobius fijiensis DSM 17918. Proteins placed by automatic annotation (unreviewed entries).

Sub-pathway: sulfite from sulfate
Step 1 of 3: sulfate adenylyltransferase (EC 2.7.7.4). Genes: sat (SAMN02746089_02041, A0A1M5C6M6)
  sulfate + ATP + H(+) = adenosine 5'-phosphosulfate + diphosphate [RHEA:18133]
Step 2 of 3: adenylyl-sulfate kinase (EC 2.7.1.25). Genes: cysC (SAMN02746089_02045, A0A1M5C6Z1)
  adenosine 5'-phosphosulfate + ATP = 3'-phosphoadenylyl sulfate + ADP + H(+) [RHEA:24152]

Pathway: hydrogen sulfide biosynthesis (sulfur metabolism) in Caldanaerobius fijiensis DSM 17918.
